Carbohydrate-active enzymes of one genome, by CAZy family (locus or protein name [GenBank protein]).
Glycoside Hydrolases (GH) in 42 proteins; GlycosylTransferases (GT) in 39 proteins; Carbohydrate Esterases (CE) in 4 proteins; Carbohydrate-Binding Modules (CBM) in 4 proteins

GH1
  SFxv_4069 (BglB) [ADA76040.1]
  SFxv_3166 (BglA) [ADA75218.1]
GH2
  SFxv_1839 (UidA) (fragment) [ADA74034.1]
  SFxv_3423 (EbgA) [ADA75446.1]
GH3
  SFxv_2448 (BglX) [ADA74574.1]
  SFxv_1264 (NagZ) [ADA73507.1]
GH4
  SFxv_4478 (MelA) [ADA76401.1]
GH8
  SFxv_3885 (BcsZ) [ADA75873.1]
GH13
  SFxv_4634 (TreC) [ADA76545.1]
  SFxv_3939 (MalS) [ADA75921.1]
  SFxv_2199 (AmyA) [ADA74352.1]
  SFxv_1487 (Ycjm-1) (fragment) [ADA73717.1]
  SFxv_1490 (Ycjm-2) (fragment) [ADA73720.1]
GH23
  SFxv_4817 (SlT) [ADA76713.1]
  SFxv_2861 (YfhD) [ADA74942.1]
  SFxv_1356 (EmtA) [ADA73590.1]
  SFxv_4978 (IpgF) [ADA76873.1]
  SFxv_3240 (MltC) [ADA75287.1]
  SFxv_0238 [ADA72572.1]
GH23+CBM50+CBM50
  SFxv_0209 (MltD) [ADA72546.1]
GH24
  SFxv_0762 [ADA73057.1]
GH25
  SFxv_2392 (YegX) [ADA74527.1]
GH31
  SFxv_4024 (YicI) [ADA76003.1]
  SFxv_4304 (YihQ) [ADA76250.1]
GH32
  SFxv_2675 [ADA74775.1]
GH37
  SFxv_3869 (TreF) [ADA75859.1]
  SFxv_1371 (TreA) [ADA73604.1]
GH38
  SFxv_0623 (MngB) [ADA72938.1]
GH63
  SFxv_3427 (YgjK) [ADA75449.1]
GH65
  SFxv_1497 (YcjT) [ADA73724.1]
GH73
  SFxv_1236 (FlgJ) [ADA73483.1]
  SFxv_3938 (BaX) [ADA75920.1]
GH77
  SFxv_3755 (MalQ) [ADA75755.1]
GH102
  SFxv_3100 (MltA) [ADA75156.1]
GH103
  SFxv_2989 (MltB) [ADA75055.1]
GH104
  SFxv_0334 [ADA72671.1]
GH186
  SFxv_1187 (MdoG) [ADA73441.1]
  SFxv_1999 (MdoD) [ADA74175.1]
GHnc
  SFxv_1253 (YceG) [ADA73497.1]
GT2
  SFxv_0355 [ADA72695.1]
  SFxv_1188 (MdoH) [ADA73442.1]
  SFxv_2334 [ADA74472.1]
  SFxv_2335 [ADA74473.1]
  SFxv_2575 (ArnC) [ADA74681.1]
  SFxv_2330 (fragment) [ADA74468.1]
  SFxv_2331 (fragment) [ADA74469.1]
  SFxv_2355 (WcaE) (fragment) [ADA74493.1]
  SFxv_3982 (YibD) (short fragment) [ADA75961.1]
GT4
  SFxv_3997 [ADA75976.1]
  SFxv_2350 (WcaI) [ADA74488.1]
  SFxv_3992 [ADA75971.1]
  SFxv_2343 (WcaL) [ADA74481.1]
  SFxv_5090 (RfbU) [ADA76985.1]
  SFxv_1137 (fragment) [ADA73394.1]
GT5
  SFxv_3769 (GlgA) [ADA75767.1]
GT8
  SFxv_3993 [ADA75972.1]
  SFxv_3995 [ADA75974.1]
GT9
  SFxv_3998 [ADA75977.1]
  SFxv_3990 (RfaC) [ADA75969.1]
  SFxv_3989 (RfaF) [ADA75968.1]
GT19
  SFxv_0182 (LpxB) [ADA72521.1]
GT20
  SFxv_2167a (OtsA) (fragment) [ADA74326.1]
GT26
  SFxv_4215 (RffM) [ADA76169.1]
GT28
  SFxv_0091 (MurG) [ADA72436.1]
GT30
  SFxv_4001 (WaaA) [ADA75980.1]
GT35
  SFxv_3756 (MalP) [ADA75756.1]
  SFxv_3768 (GlgP) [ADA75766.1]
GT51
  SFxv_3725 (MrcA) [ADA75728.1]
  SFxv_0148 (MrcB) [ADA72489.1]
  SFxv_2820 (PbpC) (fragment) [ADA74905.1]
GT56
  SFxv_4213 (RffT) [ADA76167.1]
GT83
  SFxv_2579 (ArnT) [ADA74684.1]
GT119
  SFxv_0090 (FtsW) [ADA72435.1]
  SFxv_0714 (MrdB) [ADA73014.1]
GT120
  SFxv_4214 (WzyE) [ADA76168.1]
GT121
  SFxv_3991 [ADA75970.1]
GT126
  SFxv_2333 [ADA74471.1]
GTnc
  SFxv_2358 (WcaC) [ADA74496.1]
CE8
  SFxv_0969 [ADA73244.1]
CE9
  SFxv_0681 (NagA) [ADA72985.1]
  SFxv_3482 (fragment) [ADA75501.1]
CE11
  SFxv_0098 (LpxC) [ADA72442.1]
CBM34+GH13
  SFxv_0380 (MalZ) [ADA72719.1]
CBM48+GH13
  SFxv_3772 (GlgB) [ADA75770.1]
  SFxv_3771 (GlgX) [ADA75769.1]

Name of this entry: Shigella flexneri 2002017.